# Carbon fixation pathways in prokaryotes - Paenibacillus elgii
KEGG pathway pelg00720
Organism: Paenibacillus elgii (Prokaryotes > Bacteria > Bacilli > Paenibacillus)
Projected from a reference pathway through KEGG orthologs, so not all of it need apply to this organism.
Only part of this genome's gene assignments is listed here.
Class: Metabolism > Energy metabolism

Reductive citrate cycle (Arnon-Buchanan cycle) (module M00173, partly present)
1. Acetyl-CoA => Pyruvate. Reaction R01196 or R10866.
2. Pyruvate => Phosphoenolpyruvate. ATP + Pyruvate + Orthophosphate <=> AMP + Phosphoenolpyruvate + Diphosphate (R00206, EC 2.7.9.1). Catalysed by pyruvate, orthophosphate dikinase: ppdK (ACJ7K1_10930).
3. Phosphoenolpyruvate => Oxaloacetate. Orthophosphate + Oxaloacetate <=> H2O + Phosphoenolpyruvate + CO2 (R00345, EC 4.1.1.31). Catalysed by phosphoenolpyruvate carboxylase: ppc (ACJ7K1_34580).
4. Oxaloacetate => (S)-Malate. (S)-Malate + NAD+ <=> Oxaloacetate + NADH + H+ (R00342, EC 1.1.1.37). Catalysed by malate dehydrogenase: mdh (ACJ7K1_08520).
5. (S)-Malate <=> Fumarate. (S)-Malate <=> Fumarate + H2O (R01082, EC 4.2.1.2). Catalysed by fumarate hydratase, class II: fumC (ACJ7K1_14535).
6. Fumarate <=> Succinate. Quinone + Succinate <=> Hydroquinone + Fumarate (R02164, EC 1.3.5.1). Catalysed by succinate dehydrogenase flavoprotein subunit: sdhA (ACJ7K1_24580); succinate dehydrogenase iron-sulfur subunit: sdhB (ACJ7K1_24575).
7. Succinate => Succinyl-CoA. ATP + Succinate + CoA <=> ADP + Orthophosphate + Succinyl-CoA (R00405, EC 6.2.1.5). Catalysed by succinyl-CoA synthetase alpha subunit: sucD (ACJ7K1_18930); succinyl-CoA synthetase beta subunit: sucC (ACJ7K1_18935).
8. Succinyl-CoA => 2-Oxoglutarate. Reaction R01197.
9. 2-Oxoglutarate => Isocitrate. Isocitrate + NADP+ <=> 2-Oxoglutarate + CO2 + NADPH + H+ (R00267, EC 1.1.1.42). Catalysed by isocitrate dehydrogenase: icd (ACJ7K1_08515).
10. Isocitrate => cis-Aconitate. Isocitrate <=> cis-Aconitate + H2O (R01900, EC 4.2.1.3). Catalysed by aconitate hydratase A / 2-methylisocitrate dehydratase: acnA (ACJ7K1_28895).
11. cis-Aconitate => Citrate. Citrate <=> cis-Aconitate + H2O (R01325, EC 4.2.1.3). Catalysed by aconitate hydratase A / 2-methylisocitrate dehydratase: acnA.
12. Citrate => (3S)-Citryl-CoA. Reaction R01322.
13. (3S)-Citryl-CoA => Oxaloacetate + Acetyl-CoA. Reaction R00354.

Further reactions
  Acetyl-CoA => Malonyl-CoA. ATP + Acetyl-CoA + HCO3- <=> ADP + Orthophosphate + Malonyl-CoA (R00742, EC 6.4.1.2). Catalysed by acetyl-CoA carboxylase carboxyl transferase subunit beta: accD (ACJ7K1_08460).
  Acetoacetyl-CoA => Acetyl-CoA. 2 Acetyl-CoA <=> CoA + Acetoacetyl-CoA (R00238, EC 2.3.1.9). Catalysed by acetyl-CoA C-acetyltransferase: ACJ7K1_27320.
  10-Formyltetrahydrofolate => 5,10-Methenyltetrahydrofolate. 5,10-Methenyltetrahydrofolate + H2O <=> 10-Formyltetrahydrofolate + H+ (R01655, EC 3.5.4.9). Catalysed by methylenetetrahydrofolate dehydrogenase (NADP+) / methenyltetrahydrofolate cyclohydrolase: folD (ACJ7K1_11935).
  5,10-Methenyltetrahydrofolate => 5,10-Methylenetetrahydrofolate. 5,10-Methylenetetrahydrofolate + NADP+ <=> 5,10-Methenyltetrahydrofolate + NADPH (R01220, EC 1.5.1.5). Catalysed by methylenetetrahydrofolate dehydrogenase (NADP+) / methenyltetrahydrofolate cyclohydrolase: folD.
  Acetyl-CoA <=> Acetyl phosphate. Acetyl-CoA + Orthophosphate <=> CoA + Acetyl phosphate (R00230, EC 2.3.1.8). Catalysed by putative phosphotransacetylase: pduL (ACJ7K1_18440), pduL (ACJ7K1_21420).
  Acetate => Acetyl-CoA. ATP + Acetate + CoA <=> AMP + Diphosphate + Acetyl-CoA (R00235, EC 6.2.1.1). Catalysed by acetyl-CoA synthetase: acsA (ACJ7K1_07150), acsA (ACJ7K1_19535).

Modules complete in this genome
  Phosphate acetyltransferase-acetate kinase pathway, acetyl-CoA => acetate (M00579)
